2-deoxy-D-ribose 1-phosphate degradation in Brachybacterium phenoliresistens

Class: Carbohydrate degradation. Proteins placed by automatic annotation (unreviewed entries).

Sub-pathway: D-glyceraldehyde 3-phosphate and acetaldehyde from 2-deoxy-alpha-D-ribose 1-phosphate
Step 2 of 2: deoxyribose-phosphate aldolase (EC 4.1.2.4). Genes: deoC (BF93_01320, Z9JSH2)
  2-deoxy-D-ribose 5-phosphate = D-glyceraldehyde 3-phosphate + acetaldehyde [RHEA:12821]
